CDP-diacylglycerol biosynthesis in Actinomadura rayongensis

Class: Phospholipid metabolism. Proteins placed by automatic annotation (unreviewed entries).

Sub-pathway: CDP-diacylglycerol from sn-glycerol 3-phosphate
Step 3 of 3: phosphatidate cytidylyltransferase (EC 2.7.7.41). Genes: GQ466_05770 (A0A6I4W9V6)
  a 1,2-diacyl-sn-glycero-3-phosphate + CTP + H(+) = a CDP-1,2-diacyl-sn-glycerol + diphosphate [RHEA:16229]
